L-valine biosynthesis in Nocardioides perillae

Class: Amino-acid biosynthesis. Proteins placed by automatic annotation (unreviewed entries).

Sub-pathway: L-valine from pyruvate
Step 1 of 4: acetolactate synthase (EC 2.2.1.6). Genes: BJ989_002768 (A0A7Y9RWA0), BJ989_002769 (A0A7Y9RYW1)
  2 pyruvate + H(+) = (2S)-2-acetolactate + CO2 [RHEA:25249]
Step 2 of 4: ketol-acid reductoisomerase (NADP(+)) (EC 1.1.1.86); ketol-acid reductoisomerase [NAD(P)(+)] (EC 1.1.1.383). Genes: ilvC (BJ989_002767, A0A7Y9RXA4)
  (2R)-2,3-dihydroxy-3-methylbutanoate + NADP(+) = (2S)-2-acetolactate + NADPH + H(+) [RHEA:22068]
  (2R,3R)-2,3-dihydroxy-3-methylpentanoate + NADP(+) = (S)-2-ethyl-2-hydroxy-3-oxobutanoate + NADPH + H(+) [RHEA:13493]
Step 3 of 4: dihydroxy-acid dehydratase (EC 4.2.1.9). Genes: ilvD (BJ989_002774, A0A7Y9RUC3)
  (2R,3R)-2,3-dihydroxy-3-methylpentanoate = (S)-3-methyl-2-oxopentanoate + H2O [RHEA:27694]
  (2R)-2,3-dihydroxy-3-methylbutanoate = 3-methyl-2-oxobutanoate + H2O [RHEA:24809]
Step 4 of 4: branched-chain-amino-acid transaminase (EC 2.6.1.42). Genes: BJ989_002756 (A0A7Y9RTQ8)
  L-isoleucine + 2-oxoglutarate = (S)-3-methyl-2-oxopentanoate + L-glutamate [RHEA:24801]
  L-leucine + 2-oxoglutarate = 4-methyl-2-oxopentanoate + L-glutamate [RHEA:18321]
  L-valine + 2-oxoglutarate = 3-methyl-2-oxobutanoate + L-glutamate [RHEA:24813]
